LPS core biosynthesis in Tatumella ptyseos ATCC 33301

Class: Bacterial outer membrane biogenesis. Proteins placed by automatic annotation (unreviewed entries).

Member: ADP-glyceromanno-heptose 6-epimerase (EC 5.1.3.20). Genes: rfaD (GTPT_0632, A0A085JN74)
  ADP-D-glycero-beta-D-manno-heptose = ADP-L-glycero-beta-D-manno-heptose [RHEA:17577]
Member: D-glycero-beta-D-manno-heptose 1-phosphate adenylyltransferase (EC 2.7.7.70); D-glycero-beta-D-manno-heptose-7-phosphate kinase (EC 2.7.1.167). Genes: rfaE (GTPT_3371, A0A085J9F0)
  D-glycero-beta-D-manno-heptose 1-phosphate + ATP + H(+) = ADP-D-glycero-beta-D-manno-heptose + diphosphate [RHEA:27465]
  D-glycero-beta-D-manno-heptose 7-phosphate + ATP = D-glycero-beta-D-manno-heptose 1,7-bisphosphate + ADP + H(+) [RHEA:27473]
Member: lipid IVA 3-deoxy-D-manno-octulosonic acid transferase (EC 2.4.99.12); (Kdo)-lipid IVA 3-deoxy-D-manno-octulosonic acid transferase (EC 2.4.99.13). Genes: waaA (GTPT_0622, A0A085JN64)
  lipid IVA (E. coli) + CMP-3-deoxy-beta-D-manno-octulosonate = alpha-Kdo-(2->6)-lipid IVA (E. coli) + CMP + H(+) [RHEA:28066]
  alpha-Kdo-(2->6)-lipid IVA (E. coli) + CMP-3-deoxy-beta-D-manno-octulosonate = alpha-Kdo-(2->4)-alpha-Kdo-(2->6)-lipid IVA (E. coli) + CMP + H(+) [RHEA:28062]
